Amino acid metabolism > degradation > lysine > piperideine-6-carboxylate dehydrogenase
Chenopodium quinoa, MapMan bin assignment (PLAZA 5.0)

Identifier: 4.2.4.2
Parent bin: Amino acid metabolism > degradation > lysine

Genes assigned to this bin (2):
- LOC110684394 (aldehyde dehydrogenase family 7 member B4)
- LOC110688075 (aldehyde dehydrogenase family 7 member B4-like)
